Glyoxylate and dicarboxylate metabolism - Sporomusa sphaeroides
KEGG pathway ssph00630
Organism: Sporomusa sphaeroides (Prokaryotes > Bacteria > other Bacillota > Sporomusa)
Projected from a reference pathway through KEGG orthologs, so not all of it need apply to this organism.
Class: Metabolism > Carbohydrate metabolism

Propanoyl-CoA metabolism, propanoyl-CoA => succinyl-CoA (module M00741, partly present)
(1) Propanoyl-CoA => (S)-Methylmalonyl-CoA. Reaction R01859. No gene is listed for this step.
(2) (S)-Methylmalonyl-CoA => (R)-Methylmalonyl-CoA. (R)-Methylmalonyl-CoA <=> (S)-Methylmalonyl-CoA (R02765, EC 5.1.99.1). Catalysed by methylmalonyl-CoA/ethylmalonyl-CoA epimerase: epi (SPSPH_014530).
(3) (R)-Methylmalonyl-CoA <=> Succinyl-CoA (R00833, EC 5.4.99.2). Catalysed by methylmalonyl-CoA mutase, N-terminal domain: bhbA (SPSPH_014500); methylmalonyl-CoA mutase, C-terminal domain: mcm (SPSPH_014510).

Further reactions
- Acetyl-CoA => Acetoacetyl-CoA. 2 Acetyl-CoA <=> CoA + Acetoacetyl-CoA (R00238, EC 2.3.1.9). Catalysed by acetyl-CoA C-acetyltransferase: thlA_1 (SPSPH_001550), thlA_2 (SPSPH_007500), thlA_3 (SPSPH_041940).
- (R)-3-Hydroxybutanoyl-CoA => Crotonoyl-CoA. (R)-3-Hydroxybutanoyl-CoA <=> Crotonoyl-CoA + H2O (R03027, EC 4.2.1.55). Catalysed by 3-hydroxybutyryl-CoA dehydratase: phaJ (SPSPH_001510).
- (2S)-Ethylmalonyl-CoA <=> (2R)-Ethylmalonyl-CoA (R09979, EC 5.1.99.1). Catalysed by methylmalonyl-CoA/ethylmalonyl-CoA epimerase: epi.
- 2-Phosphoglycolate => Glycolate. 2-Phosphoglycolate + H2O <=> Glycolate + Orthophosphate (R01334, EC 3.1.3.18). Catalysed by phosphoglycolate phosphatase: SPSPH_038630.
- Glycolate + Oxygen <=> Glyoxylate + Hydrogen peroxide (R00475, EC 1.1.3.15). Catalysed by glycolate dehydrogenase FAD-linked subunit: SPSPH_002240, SPSPH_002260, SPSPH_014210, SPSPH_015160, SPSPH_028690, SPSPH_031710, SPSPH_034530, SPSPH_034550; glycolate dehydrogenase iron-sulfur subunit: lutA_1 (SPSPH_002250), lutA_2 (SPSPH_014200), lutA_3 (SPSPH_015150), lutA_4 (SPSPH_031700), lutA_5 (SPSPH_034540).
- Hydrogen peroxide => Oxygen. 2 Hydrogen peroxide <=> Oxygen + 2 H2O (R00009, EC 1.11.1.6). Catalysed by catalase: katA (SPSPH_011620), katE (SPSPH_043550).
- Glycine => L-Serine. 5,10-Methylenetetrahydrofolate + Glycine + H2O <=> Tetrahydrofolate + L-Serine (R00945, EC 2.1.2.1). Catalysed by glycine hydroxymethyltransferase: glyA_1 (SPSPH_033880), glyA_2 (SPSPH_044630).
- Glycine => Ammonia. Glycine + Tetrahydrofolate + NAD+ <=> 5,10-Methylenetetrahydrofolate + Ammonia + CO2 + NADH + H+ (R01221, EC 1.4.1.27). Catalysed by dihydrolipoyl dehydrogenase: pdhD (SPSPH_023930); glycine cleavage system H protein: gcvH_1 (SPSPH_028670), gcvH_2 (SPSPH_028700).
- Citrate <=> cis-Aconitate. Citrate <=> cis-Aconitate + H2O (R01325, EC 4.2.1.3). Catalysed by aconitate hydratase A / 2-methylisocitrate dehydratase: leuC_2 (SPSPH_040010).
- cis-Aconitate <=> Isocitrate. Isocitrate <=> cis-Aconitate + H2O (R01900, EC 4.2.1.3). Catalysed by aconitate hydratase A / 2-methylisocitrate dehydratase: leuC_2.
- L-Glutamate => L-threo-3-Methylaspartate. L-threo-3-Methylaspartate <=> L-Glutamate (R00262, EC 5.4.99.1). Catalysed by methylaspartate mutase sigma subunit: glmS_7 (SPSPH_031630); methylaspartate mutase epsilon subunit: glmE (SPSPH_031610).
- L-threo-3-Methylaspartate => Mesaconate. L-threo-3-Methylaspartate <=> Mesaconate + Ammonia (R03696, EC 4.3.1.2). Catalysed by methylaspartate ammonia-lyase: SPSPH_031600.
- Formate <=> CO2. Formate + NAD+ <=> H+ + CO2 + NADH (R00519, EC 1.17.1.9). Catalysed by formate dehydrogenase subunit gamma: SPSPH_030820.
- Glycolate => Glyoxylate. Glycolate + Acceptor <=> Glyoxylate + Reduced acceptor (R00476, EC 1.1.99.14). Catalysed by glycolate dehydrogenase FAD-linked subunit: SPSPH_002240, SPSPH_002260, SPSPH_014210, SPSPH_015160, SPSPH_028690, SPSPH_031710, SPSPH_034530, SPSPH_034550; glycolate dehydrogenase iron-sulfur subunit: lutA_1, lutA_2, lutA_3, lutA_4, lutA_5.
- L-Glutamate => L-Glutamine. ATP + L-Glutamate + Ammonia <=> ADP + Orthophosphate + L-Glutamine (R00253, EC 6.3.1.2). Catalysed by glutamine synthetase: SPSPH_019730.
- D-Glycerate <=> 2-Hydroxy-3-oxopropanoate. D-Glycerate + NAD+ <=> 2-Hydroxy-3-oxopropanoate + NADH + H+ (R01745, EC 1.1.1.60). Catalysed by 2-hydroxy-3-oxopropionate reductase: garR_2 (SPSPH_031080).
- D-Glycerate <=> 2-Hydroxy-3-oxopropanoate. D-Glycerate + NADP+ <=> 2-Hydroxy-3-oxopropanoate + NADPH + H+ (R01747, EC 1.1.1.60). Catalysed by 2-hydroxy-3-oxopropionate reductase: garR_2.
- D-Glycerate => 2-Phospho-D-glycerate. D-Glycerate + ATP <=> 2-Phospho-D-glycerate + ADP (R08572, EC 2.7.1.165). Catalysed by glycerate 2-kinase: garK (SPSPH_030960).
